Organism: Tropilaelaps mercedesae. Proteins placed by automatic annotation (unreviewed entries).

Sub-pathway: S-adenosylmethioninamine from S-adenosyl-L-methionine
Step 1 of 1: adenosylmethionine decarboxylase (EC 4.1.1.50). Genes: BIW11_09961 (A0A1V9XI98)
  S-adenosyl-L-methionine + H(+) = S-adenosyl 3-(methylsulfanyl)propylamine + CO2 [RHEA:15981]

Pathway: S-adenosylmethioninamine biosynthesis (amine and polyamine biosynthesis) in Tropilaelaps mercedesae.
